Organism: Caballeronia fortuita. Proteins placed by automatic annotation (unreviewed entries).

Member: 6-carboxytetrahydropterin synthase (EC 4.1.2.50). Genes: AWB77_00318 (A0A157Z6R5)
  7,8-dihydroneopterin 3'-triphosphate + H2O = 6-carboxy-5,6,7,8-tetrahydropterin + triphosphate + acetaldehyde + 2 H(+) [RHEA:27966]
Member: 7-carboxy-7-deazaguanine synthase (EC 4.3.99.3). Genes: queE (AWB77_00317, A0A157Z6L8)
  6-carboxy-5,6,7,8-tetrahydropterin + H(+) = 7-carboxy-7-carbaguanine + NH4(+) [RHEA:27974]
Member: 7-cyano-7-deazaguanine synthase (EC 6.3.4.20). Genes: queC (AWB77_00316, A0A157Z6M0)
  7-carboxy-7-carbaguanine + NH4(+) + 2 ATP = 7-cyano-7-carbaguanine + 2 AMP + 2 diphosphate + 2 H(+) [RHEA:27982]

Pathway: 7-cyano-7-deazaguanine biosynthesis (purine metabolism) in Caballeronia fortuita.
